Organism: Sphingomonas pseudosanguinis. Proteins placed by automatic annotation (unreviewed entries).

Sub-pathway: 2-hydroxy-3-oxobutyl phosphate from D-ribulose 5-phosphate
Step 1 of 1: 3,4-dihydroxy-2-butanone-4-phosphate synthase (EC 4.1.99.12). Genes: ribB (GGR48_001826, A0A7W6ABN4)
  D-ribulose 5-phosphate = (2S)-2-hydroxy-3-oxobutyl phosphate + formate + H(+) [RHEA:18457]

Sub-pathway: 5-amino-6-(D-ribitylamino)uracil from GTP
Step 1 of 4: GTP cyclohydrolase II (EC 3.5.4.25). Genes: ribA (GGR48_003039, A0A7W6AB36)
  GTP + 4 H2O = 2,5-diamino-6-hydroxy-4-(5-phosphoribosylamino)-pyrimidine + formate + 2 phosphate + 3 H(+) [RHEA:23704]

Sub-pathway: riboflavin from 2-hydroxy-3-oxobutyl phosphate and 5-amino-6-(D-ribitylamino)uracil
Step 1 of 2: 6,7-dimethyl-8-ribityllumazine synthase (EC 2.5.1.78). Genes: ribH (GGR48_001827, A0A7W6ACV1)
  (2S)-2-hydroxy-3-oxobutyl phosphate + 5-amino-6-(D-ribitylamino)uracil = 6,7-dimethyl-8-(1-D-ribityl)lumazine + phosphate + 2 H2O + H(+) [RHEA:26152]

Not placed at a step:
Other members. Genes: GGR48_001824 (A0A7W6A9Z5)

Pathway: riboflavin biosynthesis (cofactor biosynthesis) in Sphingomonas pseudosanguinis.
